CDP-diacylglycerol biosynthesis in Trinickia violacea

Class: Phospholipid metabolism. Proteins placed by automatic annotation (unreviewed entries).

Sub-pathway: CDP-diacylglycerol from sn-glycerol 3-phosphate
Step 3 of 3: phosphatidate cytidylyltransferase (EC 2.7.7.41). Genes: FAZ95_09125 (A0A4P8IQG8)
  a 1,2-diacyl-sn-glycero-3-phosphate + CTP + H(+) = a CDP-1,2-diacyl-sn-glycerol + diphosphate [RHEA:16229]
